RNA processing > messenger ribonucleoparticle (mRNP) export > TREX/THO mRNP trafficking complex > THO subcomplex > component THOC6
Vaccinium macrocarpon, MapMan bin assignment (PLAZA 5.0)

Identifier: 16.10.1.1.5
Parent bin: RNA processing > messenger ribonucleoparticle (mRNP) export > TREX/THO mRNP trafficking complex > THO subcomplex

Genes assigned to this bin (1):
- vmacro06303
